Organism: Coprinopsis marcescibilis. Proteins placed by automatic annotation (unreviewed entries).

Member: triose-phosphate isomerase (EC 5.3.1.1). Genes: FA15DRAFT_600353 (A0A5C3KIT0)
  D-glyceraldehyde 3-phosphate = dihydroxyacetone phosphate [RHEA:18585]
Member: phosphoenolpyruvate carboxykinase (ATP) (EC 4.1.1.49). Genes: FA15DRAFT_668423 (A0A5C3KY11)
  oxaloacetate + ATP = phosphoenolpyruvate + ADP + CO2 [RHEA:18617]
Member: pyruvate carboxylase (EC 6.4.1.1). Genes: FA15DRAFT_667656 (A0A5C3KZP7)
  hydrogencarbonate + pyruvate + ATP = oxaloacetate + ADP + phosphate + H(+) [RHEA:20844]

Pathway: gluconeogenesis (carbohydrate biosynthesis) in Coprinopsis marcescibilis.
